Vesicle trafficking > post-Golgi trafficking > target membrane fusion > membrane fusion complexes > Qb-type SNARE components > GOS-group component
Zoysia japonica ssp. nagirizaki, MapMan bin assignment (PLAZA 5.0)

Identifier: 22.3.5.1.2.3
Parent bin: Vesicle trafficking > post-Golgi trafficking > target membrane fusion > membrane fusion complexes > Qb-type SNARE components

Genes assigned to this bin (2):
- Zjn_sc00045.1.g04880.1.sm.mkhc
- Zjn_sc00018.1.g07230.1.sm.mkhc
